L-lysine biosynthesis via DAP pathway in Acetonema longum DSM 6540

Class: Amino-acid biosynthesis. Proteins placed by automatic annotation (unreviewed entries).

Sub-pathway: (S)-tetrahydrodipicolinate from L-aspartate
Step 1 of 4: aspartate kinase (EC 2.7.2.4). Genes: ALO_00380 (F7NDG9), ALO_20002 (F7NPF5)
  L-aspartate + ATP = 4-phospho-L-aspartate + ADP [RHEA:23776]
Step 2 of 4: aspartate-semialdehyde dehydrogenase (EC 1.2.1.11). Genes: asd (ALO_20007, F7NPF6)
  L-aspartate 4-semialdehyde + phosphate + NADP(+) = 4-phospho-L-aspartate + NADPH + H(+) [RHEA:24284]
Step 3 of 4: 4-hydroxy-tetrahydrodipicolinate synthase (EC 4.3.3.7). Genes: dapA (ALO_14887, F7NLK5), ALO_16422 (F7NMF4), dapA (ALO_19997, F7NPF4)
  L-aspartate 4-semialdehyde + pyruvate = (2S,4S)-4-hydroxy-2,3,4,5-tetrahydrodipicolinate + H2O + H(+) [RHEA:34171]
Step 4 of 4: 4-hydroxy-tetrahydrodipicolinate reductase (EC 1.17.1.8). Genes: dapB (ALO_20012, F7NPF7)
  (S)-2,3,4,5-tetrahydrodipicolinate + NAD(+) + H2O = (2S,4S)-4-hydroxy-2,3,4,5-tetrahydrodipicolinate + NADH + H(+) [RHEA:35323]
  (S)-2,3,4,5-tetrahydrodipicolinate + NADP(+) + H2O = (2S,4S)-4-hydroxy-2,3,4,5-tetrahydrodipicolinate + NADPH + H(+) [RHEA:35331]

Sub-pathway: LL-2,6-diaminopimelate from (S)-tetrahydrodipicolinate (aminotransferase route)
Step 1 of 1: LL-diaminopimelate aminotransferase (EC 2.6.1.83). Genes: ALO_02826 (F7NEU8)
  (2S,6S)-2,6-diaminopimelate + 2-oxoglutarate = (S)-2,3,4,5-tetrahydrodipicolinate + L-glutamate + H2O + H(+) [RHEA:23988]

Sub-pathway: DL-2,6-diaminopimelate from LL-2,6-diaminopimelate
Step 1 of 1: diaminopimelate epimerase (EC 5.1.1.7). Genes: dapF (ALO_14527, F7NLD3)
  (2S,6S)-2,6-diaminopimelate = meso-2,6-diaminopimelate [RHEA:15393]

Sub-pathway: L-lysine from DL-2,6-diaminopimelate
Step 1 of 1: diaminopimelate decarboxylase (EC 4.1.1.20). Genes: lysA (ALO_16332, F7NMC8)
  meso-2,6-diaminopimelate + H(+) = L-lysine + CO2 [RHEA:15101]
